Lipid IV(A) biosynthesis in Caenorhabditis remanei

Class: Glycolipid biosynthesis. Proteins placed by automatic annotation (unreviewed entries).

Other members. Genes: CRE_22762 (E3NWI6)
